L-threonine biosynthesis in Holospora elegans E1

Class: Amino-acid biosynthesis. Proteins placed by automatic annotation (unreviewed entries).

Sub-pathway: L-threonine from L-aspartate
Step 1 of 5: aspartate kinase (EC 2.7.2.4). Genes: HE1_00499 (A0A023DY58)
  L-aspartate + ATP = 4-phospho-L-aspartate + ADP [RHEA:23776]
